Chlorophyll biosynthesis in Prosthecochloris vibrioformis

Class: Porphyrin-containing compound metabolism. Proteins placed by automatic annotation (unreviewed entries).

Member: 3,8-divinyl protochlorophyllide a 8-vinyl-reductase (NADPH) (EC 1.3.1.75). Genes: FGF68_04565 (A0A5C4S110)
  protochlorophyllide a + NADP(+) = 3,8-divinyl protochlorophyllide a + NADPH + H(+) [RHEA:48884]
